XMP biosynthesis via salvage pathway in Rhodospirillum centenum SW

Class: Purine metabolism. Proteins placed by automatic annotation (unreviewed entries).

Sub-pathway: XMP from xanthine
Step 1 of 1: xanthine phosphoribosyltransferase (EC 2.4.2.22); hypoxanthine phosphoribosyltransferase (EC 2.4.2.8). Genes: gpt (RC1_2738, B6IUD0)
  XMP + diphosphate = xanthine + 5-phospho-alpha-D-ribose 1-diphosphate [RHEA:10800]
  GMP + diphosphate = guanine + 5-phospho-alpha-D-ribose 1-diphosphate [RHEA:25424]
  IMP + diphosphate = hypoxanthine + 5-phospho-alpha-D-ribose 1-diphosphate [RHEA:17973]
